# Acinetobacter baumannii JBA13

Carbohydrate-active enzymes of this genome, by CAZy family (locus or protein name [GenBank protein]).
Taxonomy ID: 470
Lineage: cellular organisms; Bacteria; Pseudomonadati; Pseudomonadota; Gammaproteobacteria; Moraxellales; Moraxellaceae; Acinetobacter; Acinetobacter calcoaceticus/baumannii complex
Glycoside Hydrolases (GH) in 18 proteins; GlycosylTransferases (GT) in 22 proteins; Carbohydrate Esterases (CE) in 4 proteins; Carbohydrate-Binding Modules (CBM) in 5 proteins

GH3 (1): B7L31_14655 [ARG10327.1]
GH23 (5): B7L31_02045 [ARG07962.1]; B7L31_19530 [ARG11229.1]; B7L31_00340 [ARG07651.1]; B7L31_16195 [ARG11335.1]; B7L31_02065 [ARG07965.1]
GH23+CBM50+CBM50+CBM50+CBM50+CBM50+CBM50+CBM50+CBM50 (1): B7L31_11045 [ARG09651.1]
GH25 (1): B7L31_16150 [ARG10607.1]
GH103 (2): B7L31_04570 [ARG08435.1]; B7L31_17105 [ARG10778.1]
GH108 (5): B7L31_02195 [ARG07988.1]; B7L31_11170 [ARG11316.1]; B7L31_04045 [ARG08334.1]; B7L31_10560 [ARG09562.1]; B7L31_04370 [ARG08398.1]
GHnc (2): B7L31_02760 [ARG08096.1]; B7L31_04565 [ARG08434.1]
GT2 (7): B7L31_05495 [ARG08602.1]; B7L31_11995 [ARG09833.1]; B7L31_02465 [ARG08040.1]; B7L31_02965 [ARG08135.1]; B7L31_14555 [ARG10308.1]; B7L31_05025 [ARG08519.1]; B7L31_00760 [ARG07731.1]
GT4 (5): B7L31_00765 [ARG07732.1]; B7L31_16795 [ARG10725.1]; B7L31_14645 [ARG10325.1]; B7L31_14965 [ARG10387.1]; B7L31_16815 [ARG10729.1]
GT19 (1): B7L31_08295 [ARG09128.1]
GT20 (1): B7L31_13220 [ARG10059.1]
GT25 (1): B7L31_00775 [ARG07734.1]
GT28 (1): B7L31_17940 [ARG10930.1]
GT30 (1): B7L31_18060 [ARG10954.1]
GT51 (3): B7L31_18670 [ARG11064.1]; B7L31_11750 [ARG09785.1]; B7L31_04750 [ARG08469.1]
GT119 (2): B7L31_04575 [ARG08436.1]; B7L31_15880 [ARG10553.1]
CE4 (2): B7L31_17870 [ARG10916.1]; B7L31_05490 [ARG08601.1]
CE4+GH153 (1): B7L31_12000 [ARG09834.1]
CE11 (1): B7L31_17970 [ARG10936.1]
CBM50 (4): B7L31_13135 [ARG10042.1]; B7L31_03250 [ARG08187.1]; B7L31_17805 [ARG10904.1]; B7L31_16265 [ARG10624.1]